Translation factors in Clostridium cellulosi

Genome GCA_000953215.1 (Clostridia); 11 of 21 orthologous groups present.

- TufA, Translation elongation factor EF-Tu, a GTPase (COG0050): CCDG5_1664 (CDZ24772.1, 400 aa)
- Pth, Peptidyl-tRNA hydrolase (COG0193; EC 3.1.1.29): CCDG5_1454 (CDZ24564.1, 203 aa)
  an N-acyl-L-alpha-aminoacyl-tRNA + H2O = an N-acyl-L-amino acid + a tRNA + H(+)
- PrfA, Protein chain release factor RF1 (COG0216): CCDG5_0440 (CDZ23578.1, 358 aa)
- Efp, Translation elongation factor P (EF-P)/translation initiation factor 5A (eIF-5A) (COG0231): CCDG5_0483 (CDZ23621.1, 185 aa)
- Tsf, Translation elongation factor EF-Ts (COG0264): CCDG5_1651 (CDZ24759.1, 301 aa)
- InfC, Translation initiation factor IF-3 (COG0290): CCDG5_0459 (CDZ23597.1, 179 aa)
- InfA, Translation initiation factor IF-1 (COG0361): CCDG5_0205 (CDZ23348.1, 72 aa)
- FusA, Translation elongation factor EF-G, a GTPase (COG0480): CCDG5_0584 (CDZ23715.1, 686 aa), CCDG5_0878 (CDZ24003.1, 882 aa), CCDG5_1665 (CDZ24773.1, 693 aa)
- InfB, Translation initiation factor IF-2, a GTPase (COG0532): CCDG5_2074 (CDZ25154.1, 895 aa)
- PrfB, Protein chain release factor PrfB (COG1186): CCDG5_1173 (CDZ24288.1, 373 aa)
- PrfC, Peptide chain release factor RF-3 (COG4108): CCDG5_1912 (CDZ25007.1, 535 aa)
Not found in this genome: SUI1 (COG0023), SUI2 (COG1093), GCD2 (COG1184), eRF1 (COG1503), GCD7 (COG1601), TIF6 (COG1976), EFB1 (COG2092), SelB (COG3276), TEF1 (COG5256), GCD11 (COG5257)
